carrier pathway of mitochondrial protein import
Sus scrofa, Rat Genome Database Pathway Ontology annotations

The carrier pathway delivers many of the inner mitochondrial membrane proteins. These proteins are synthesized without a presequence.

Identifier: PW:0002138
Parent terms: is a mitochondrial protein import pathway
Evidence codes: ISO sequence orthology

Genes annotated directly (11):
- TIMM22 (translocase of inner mitochondrial membrane 22): ISO PMID:14726512
- TOMM7 (translocase of outer mitochondrial membrane 7): ISO PMID:25980382
- TOMM6 (translocase of outer mitochondrial membrane 6): ISO PMID:25980382
- TOMM20 (translocase of outer mitochondrial membrane 20): ISO PMID:25980382
- TIMM10B (translocase of inner mitochondrial membrane 10B): ISO PMID:14726512
- TOMM40 (translocase of outer mitochondrial membrane 40): ISO PMID:25980382
- TOMM22 (translocase of outer mitochondrial membrane 22): ISO PMID:25980382
- LOC102159422 (mitochondrial import inner membrane translocase subunit Tim10): ISO PMID:14726512
- TIMM9 (translocase of inner mitochondrial membrane 9): ISO PMID:14726512
- TOMM5 (translocase of outer mitochondrial membrane 5): ISO PMID:25980382
- TOMM70 (translocase of outer mitochondrial membrane 70): ISO PMID:25980382
